One subsystem of Gut microbiome atlas model msp_1679, a genome-scale metabolic model of unclassified Niameybacter (metagenomic species pangenome msp_1679): 3 reactions.
The model file names no subsystems; reactions are grouped by the subsystem or pathway that their identifiers have in BiGG, VMH, KEGG or MetaCyc, so a group may be only a fragment of its pathway.

- NADPH + H+ + Chinone → NADP + Quinol in the cytosol. NADPH:p-benzoquinone oxidoreductase (EC 1.6.5.6, 1.6.5.2), no gene assigned.
- H2O + Benzamide → NH3 + Benzoate in the cytosol. Acylamide aminohydrolase (EC 3.5.1.4), no gene assigned.
- 2 H2O + Cyanobenzene ⇌ NH3 + Benzoate in the cytosol. Nitrile aminohydrolase (EC 3.5.5.1), no gene assigned.

Subsystem: Aminobenzoate degradation